One subsystem of EMBL GEMs Thermomonas fusca DSM 15424, a genome-scale metabolic model of Thermomonas fusca DSM 15424: 8 reactions and 4 genes.
The model file names no subsystems; reactions are grouped by the subsystem or pathway that their identifiers have in BiGG, VMH, KEGG or MetaCyc, so a group may be only a fragment of its pathway.

1. Arginase, EC 3.5.3.1
   L-Arginine + H2O -> Urea + L Ornithine  (cytosol)
   Genes: WP_028839530.1

2. Ornithine carbamoyltransferase, EC 2.1.3.3
   Carbamoyl phosphate + L Ornithine <-> L-Citrulline + H+ + Phosphate  (cytosol)
   Genes: WP_028838775.1

3. Dihydroxy acid dehydratase  2 3 dihydroxy 3 methylpentanoate
   (R)-2,3-Dihydroxy-3-methylpentanoate -> H2O + R 2 Oxo 3 methylpentanoate  (cytosol)

4. Isoleucine dehydrogenase, EC 1.4.1.20, 1.4.1.9
   H2O + L-Isoleucine + NAD+ <-> H+ + NADH + Ammonium + R 2 Oxo 3 methylpentanoate  (cytosol)
   Genes: WP_028840204.1

5. Histidinol phosphate transaminase, EC 2.6.1.9
   L-Glutamate + 3-(Imidazol-4-yl)-2-oxopropyl phosphate -> 2-Oxoglutarate + H+ + L-Histidinol phosphate  (cytosol)
   Genes: WP_028838084.1

6. Methylmalonate semialdehyde dehydrogenase  acylating
   CoA + NAD+ + S Methylmalonate semialdehyde -> CO2 + NADH + Propanoyl-CoA  (cytosol)

7. O succinylhomoserine lyase  methanethiol, EC 4.2.99.9
   O-Succinyl-L-homoserine + Methanethiol -> H+ + L-Methionine + Succinate  (cytosol)

8. 2 keto 4 methylthiobutyrate transamination
   L-Aspartate + 2-keto-4-methylthiobutyrate -> L-Methionine + Oxaloacetate  (cytosol)

Genes: WP_028839530.1, WP_028838084.1, WP_028840204.1, WP_028838775.1

Subsystem: Amino acids and related molecules